MapMan bin: Solute transport > primary active transport > VHP PPase family
Species: Cucumis sativus L.
Database: MapMan bin assignment (PLAZA 5.0)
Identifier: 24.1.4
Parent bin: Solute transport > primary active transport
Child terms with annotated genes: Solute transport > primary active transport > VHP PPase family > proton-translocating pyrophosphatase (VHP1) (2); Solute transport > primary active transport > VHP PPase family > proton-translocating pyrophosphatase (VHP2) (1)

Solute transport > primary active transport > VHP PPase family > proton-translocating pyrophosphatase (VHP1) (2):
CsaV3_1G028050, CsaV3_2G007000

Solute transport > primary active transport > VHP PPase family > proton-translocating pyrophosphatase (VHP2) (1):
- CsaV3_7G033610
